Gluconeogenesis in Natrialba asiatica DSM 12278

Class: Carbohydrate biosynthesis. Proteins placed by automatic annotation (unreviewed entries).

Member: pyruvate, water dikinase (EC 2.7.9.2). Genes: C481_15060 (M0ALG4)
  pyruvate + ATP + H2O = phosphoenolpyruvate + AMP + phosphate + 2 H(+) [RHEA:11364]
Member: glucose-6-phosphate isomerase (EC 5.3.1.9). Genes: pgi (C481_15545, M0APG8)
  alpha-D-glucose 6-phosphate = beta-D-fructose 6-phosphate [RHEA:11816]
Member: triose-phosphate isomerase (EC 5.3.1.1). Genes: tpiA (C481_08086, M0AVA0)
  D-glyceraldehyde 3-phosphate = dihydroxyacetone phosphate [RHEA:18585]
Member: phosphoenolpyruvate carboxykinase (ATP) (EC 4.1.1.49). Genes: C481_10825 (M0AQJ7)
  oxaloacetate + ATP = phosphoenolpyruvate + ADP + CO2 [RHEA:18617]
